# Other glycan degradation - Rufibacter tibetensis
KEGG pathway rti00511
Organism: Rufibacter tibetensis (Prokaryotes > Bacteria > Bacteroidota > Rufibacter)
Genes are placed on KEGG's reference pathway by orthology. The organism may not use every step.
Class: Metabolism > Glycan biosynthesis and metabolism

Genes:
- DC20_02350: beta-galactosidase [K01190; EC 3.2.1.23]
- DC20_03625: glycoside hydrolase [K01190; EC 3.2.1.23]
- DC20_07595: beta-galactosidase [K01190; EC 3.2.1.23]
- DC20_13960: beta-galactosidase [K01190; EC 3.2.1.23]
- DC20_21355: beta-galactosidase [K01190; EC 3.2.1.23]
- DC20_22085: glycoside hydrolase [K01190; EC 3.2.1.23]
- DC20_22165: hypothetical protein [K01190; EC 3.2.1.23]
- DC20_04840: beta-N-acetylhexosaminidase [K12373; EC 3.2.1.52]
- DC20_06795: beta-N-acetylhexosaminidase [K12373; EC 3.2.1.52]
- DC20_21505: hypothetical protein [K01206; EC 3.2.1.51]
- DC20_15235: alpha-L-fucosidase [K15923; EC 3.2.1.51]
- DC20_22075: alpha-L-fucosidase [K15923; EC 3.2.1.51]
- DC20_20190: glycosylasparaginase [K01444; EC 3.5.1.26]
